AGORA2 Coprobacillus sp 29 1: genome-scale metabolic model of Coprobacillus sp 29 1 (version 2.01)
AGORA2 reconstructs the metabolism of human-associated microbes: drafts from KBase/ModelSEED refined with the DEMETER pipeline (Heinken et al. 2023, PMID 36658342).

The model has 1056 reactions, 974 metabolites and 845 genes. Metabolites by compartment: cytosol 854, extracellular space 120.

Subsystems (reactions, genes):
- Glycerophospholipid metabolism: 178, 20
- Exchange/demand reaction: 132, 113
- Transport, extracellular: 120, 184
- Fatty acid synthesis: 92, 8
- Nucleotide interconversion: 57, 37
- Cell wall biosynthesis: 34, 22
- Glycolysis/gluconeogenesis: 32, 71
- Pyrimidine synthesis: 22, 22
- Valine, leucine, and isoleucine metabolism: 21, 13
- Peptide metabolism: 18, 4
- Pyruvate metabolism: 15, 23
- Aminosugar metabolism: 15, 28
- Methionine and cysteine metabolism: 14, 20
- Starch and sucrose metabolism: 14, 24
- Glycine, serine, alanine, and threonine metabolism: 13, 15
- Terpenoid backbone biosynthesis: 13, 9
- Pentose phosphate pathway: 13, 25
- Histidine metabolism: 12, 10
- Valerate metabolism: 11, 0
- Vitamin B2 metabolism: 11, 10
- Phenylalanine metabolism: 11, 11
- Folate metabolism: 11, 16
- Tryptophan metabolism: 10, 12
- Arginine and proline metabolism: 10, 16
- Purine synthesis: 10, 12
- Alanine and aspartate metabolism: 10, 15
- Lysine metabolism: 9, 10
- Purine catabolism: 9, 8
- CoA synthesis: 9, 9
- NAD metabolism: 9, 8
- Pyrimidine catabolism: 8, 6
- Fructose and mannose metabolism: 8, 8
- Galactose metabolism: 8, 14
- Thiamine metabolism: 8, 11
- Bile acid metabolism: 7, 3
- Butanoate metabolism: 5, 1
- Vitamin B6 metabolism: 5, 4
- Urea cycle: 5, 4
- Citric acid cycle: 5, 5
- Drug metabolism: 5, 4
- Pentose and glucuronate interconversions: 5, 7
- Glyoxylate and dicarboxylate metabolism: 5, 6
- Glutathione metabolism: 4, 5
- Nucleotide salvage pathway: 4, 3
- Glutamate metabolism: 4, 3
- Tyrosine metabolism: 4, 4
- Ubiquinone and other terpenoid-quinone biosynthesis: 3, 2
- Cholesterol metabolism: 3, 2
- Beta-alanine metabolism: 2, 1
- Fatty acid oxidation: 2, 3
- Reactions with no subsystem: 2, 8
- Biotin metabolism: 2, 3
- Propanoate metabolism: 2, 5
- Plant polysaccharide degradation: 2, 5
- Methane metabolism: 1, 1
- Phosphonate and phosphinate metabolism: 1, 1
- Benzoate degradation: 1, 3
- Heme synthesis: 1, 1
- Heparan sulfate degradation: 1, 1
- tRNA Charging: 1, 2
- Miscellaneous: 1, 1
- Biosynthesis of siderophore group nonribosomal peptides: 1, 3
- Aminophosphonate metabolism: 1, 1
- Oxidative phosphorylation: 1, 2
- ROS detoxification: 1, 3
- Sulfur metabolism: 1, 2
- Unassigned: 1, 1

Biomass reaction biomass526: 0.0078094 acyl carrier protein + 0.092476 Peptidoglycan polymer (n subunits) + 0.50006 L-alanine + 0.0078094 S-Adenosyl-L-methionine + 0.28827 L-arginine + 0.23468 L-asparagine + 0.23468 L-aspartate + 40.1701 ATP + 0.0078094 calcium(2+) + 0.0078094 Chloride + 0.0078094 Coenzyme A + 0.0078094 Co2+ + 0.12988 CTP + 0.0078094 Cu2+ + 0.08898 L-cysteine + 0.71334 dCTP + 0.71334 dGTP + DNA replication + 0.0078094 Flavin adenine dinucleotide oxidized + 0.0078094 Fe2+ + 0.0078094 Fe3+ + 0.25601 L-glutamine + 0.25601 L-glutamate + 0.5958 Glycine + 0.001806 glycerol teichoic acid (n=45), linked, unsubstituted + 0.001806 glycerol teichoic acid (n=45), linked, D-ala substituted + 0.001806 glycerol teichoic acid (n=45), linked, glucose substituted + 0.2091 GTP + 34.7965 Water + 0.092623 L-histidine + 0.28255 L-isoleucine + 0.0078094 potassium + 0.43866 L-leucine + 0.33355 L-lysine + 0.14934 L-methionine + 0.0078094 magnesium + 0.0078094 Mn2+ + 0.0078094 Nicotinamide adenine dinucleotide + 0.0078094 Nicotinamide adenine dinucleotide phosphate + 0.18056 L-phenylalanine + 0.21543 L-proline + Protein biosynthesis + 0.0078094 Pyridoxal 5-phosphate + 0.0078094 Riboflavin + RNA transcription + 0.2097 L-serine + 0.0078094 sulfate + 0.001885 minor teichoic acid (acetylgalactosamine glucose phosphate, n=30) + 0.24665 L-threonine + 0.055157 L-tryptophan + 0.13425 L-tyrosine + 0.092476 Undecaprenyl diphosphate + 0.001806 UDP-D-glucuronate + 0.14027 UTP + 0.4116 L-valine + 0.0078094 Zinc => 0.092476 Peptidoglycan polymer (n-1 subunits) + 40 ADP + 0.0078094 apoprotein + Produced biomass + 0.69037 dATP + 0.69037 dTTP + 40 proton + 39.9922 hydrogenphosphate + 0.60346 Diphosphate